Prolactin signaling pathway - Meriones unguiculatus (Mongolian gerbil)
KEGG pathway mun04917
Organism: Meriones unguiculatus (Mongolian gerbil) (Eukaryotes > Animals > Mammals > Rodents)
Projected from a reference pathway through KEGG orthologs, so not all of it need apply to this organism.
Class: Organismal Systems > Endocrine system

Interactions and regulation (reference wiring, genes placed by orthology):
- Key: -> activation, -| inhibition, => induced expression, =| repressed expression, --- binding, -+- dissociation, ..> indirect effect, -/- lost interaction, ... state change.
- 110542666 [PRL] group (110542666 [PRL], 110542667 [PRL], 110543443 [PRL], 110563396 [PRL], 110563397 [PRL], 110563905 [PRL], 110564591 [PRL], 110564593 [PRL], 110564594 [PRL]) -> Prlr
- Prlr -> Jak2
- Jak2 -> Shc1 group (Shc1, Shc2, Shc3, Shc4)
- Shc1 group -> Src; Grb2
- Src -> Pik3cb group (Pik3cb, Pik3ca, Pik3cd, Pik3r2, Pik3r1, Pik3r3)
- Pik3cb group -> Phosphatidylinositol-3,4,5-trisphosphate
- Phosphatidylinositol-3,4,5-trisphosphate -> Akt2/Akt1/Akt3
- Akt2/Akt1/Akt3 -| Foxo3 (phosphorylation)
- Foxo3 => Galt
- Grb2 -> Sos1/Sos2
- Sos1/Sos2 -> Hras group (Hras, Kras, Nras, 110544642 [NRAS])
- Hras group -> Raf1; Mapk8/Mapk9/Mapk10
- Mapk8/Mapk9/Mapk10 -> Mapk14 group (Mapk14, Mapk13, Mapk12, Mapk11)
- Mapk14 group -> Mapk3/Mapk1
- Mapk3/Mapk1 -> Fos (indirect effect)
- Fos => Ccnd1
- Raf1 -> Map2k1/Map2k2 (phosphorylation)
- Raf1 -> Pik3cb group
- Raf1 -> Phosphatidylinositol-3,4,5-trisphosphate
- Akt2/Akt1/Akt3 -| Gsk3b (phosphorylation)
- Gsk3b -| Ccnd1 (phosphorylation)
- Map2k1/Map2k2 -> Mapk3/Mapk1 (phosphorylation)
- Jak2 -> Stat1 group (Stat1, Stat3, 110550874 [STAT5A], 110550889 [STAT5B])
- Stat1 group => Ccnd1; Cish; Tnfsf11; 110555164 [WAP]; Elf5; Csn2; Lhcgr; Esr1/Esr2; Irf1; Th; Prlr; Slc2a2; Gck; Ccnd2; Ins
- Cish -| Prlr
- Socs1 group (Socs1, Socs2, Socs3, Socs4, Socs5, Socs7, Socs6) -| Jak2; Stat1 group
- Tnfsf11 -> Tnfrsf11a
- Tnfrsf11a -> Nfkb1/Rela (indirect effect)
- Nfkb1/Rela => Ccnd1
- Cga/Lhb -> Lhcgr
- Lhcgr -> 110556807 [CYP17A] (indirect effect)

Genes:
- Th (110547270): tyrosine 3-monooxygenase [K00501; EC 1.14.16.2]
- 110556807: steroid 17-alpha-hydroxylase/17,20 lyase [K00512; EC 1.14.14.19, 1.14.14.32]
- Pik3cb (110548394): phosphatidylinositol 4,5-bisphosphate 3-kinase catalytic subunit beta isoform isoform X1 [K00922; EC 2.7.1.153]
- Pik3ca (110556252): phosphatidylinositol 4,5-bisphosphate 3-kinase catalytic subunit alpha isoform [K00922; EC 2.7.1.153]
- Pik3cd (110565112): phosphatidylinositol 4,5-bisphosphate 3-kinase catalytic subunit delta isoform isoform X1 [K00922; EC 2.7.1.153]
- Galt (110547147): galactose-1-phosphate uridylyltransferase isoform X1 [K00965; EC 2.7.7.12]
- Nfkb1 (110558602): nuclear factor NF-kappa-B p105 subunit isoform X2 [K02580]
- Pik3r2 (110549145): phosphatidylinositol 3-kinase regulatory subunit beta [K02649]
- Pik3r1 (110553683): phosphatidylinositol 3-kinase regulatory subunit alpha isoform X1 [K02649]
- Pik3r3 (110563512): phosphatidylinositol 3-kinase regulatory subunit gamma isoform X1 [K02649]
- Hras (110553931): GTPase HRas isoform X1 [K02833]
- Gsk3b (110555390): glycogen synthase kinase-3 beta isoform X4 [K03083; EC 2.7.11.26]
- Sos1 (110547073): son of sevenless homolog 1 isoform X1 [K03099]
- Sos2 (110556913): son of sevenless homolog 2 isoform X1 [K03099]
- Lhcgr (110552899): lutropin-choriogonadotropic hormone receptor [K04248]
- Grb2 (110547825): growth factor receptor-bound protein 2 [K04364]
- Raf1 (110550814): RAF proto-oncogene serine/threonine-protein kinase isoform X2 [K04366; EC 2.7.11.1]
- Map2k1 (110559000): dual specificity mitogen-activated protein kinase kinase 1 [K04368; EC 2.7.12.2]
- Map2k2 (110555605): dual specificity mitogen-activated protein kinase kinase 2 isoform X1 [K04369; EC 2.7.12.2]
- Mapk3 (110547978): mitogen-activated protein kinase 3 [K04371; EC 2.7.11.24]
- Mapk1 (110553796): mitogen-activated protein kinase 1 isoform X2 [K04371; EC 2.7.11.24]
- Fos (110546962): protein c-Fos [K04379]
- Mapk8 (110552285): mitogen-activated protein kinase 8 isoform X1 [K04440; EC 2.7.11.24]
- Mapk9 (110557386): mitogen-activated protein kinase 9 isoform X1 [K04440; EC 2.7.11.24]
- Mapk10 (110562875): mitogen-activated protein kinase 10 isoform X1 [K04440; EC 2.7.11.24]
- Mapk14 (110546562): mitogen-activated protein kinase 14 isoform X1 [K04441; EC 2.7.11.24]
- Mapk13 (110546585): mitogen-activated protein kinase 13 [K04441; EC 2.7.11.24]
- Mapk12 (110549673): mitogen-activated protein kinase 12 [K04441; EC 2.7.11.24]
- Mapk11 (110549680): mitogen-activated protein kinase 11 isoform X1 [K04441; EC 2.7.11.24]
- Jak2 (110547004): tyrosine-protein kinase JAK2 [K04447; EC 2.7.10.2]
- Akt2 (110556719): RAC-beta serine/threonine-protein kinase isoform X1 [K04456; EC 2.7.11.1]
- Akt1 (110558966): RAC-alpha serine/threonine-protein kinase [K04456; EC 2.7.11.1]
- Akt3 (110564898): RAC-gamma serine/threonine-protein kinase isoform X1 [K04456; EC 2.7.11.1]
- Ccnd1 (110546940): G1/S-specific cyclin-D1 isoform X2 [K04503]
- Ins (110547298): insulin [K04526]
- Stat3 (110550916): signal transducer and activator of transcription 3 isoform X1 [K04692]
- Socs1 (110555271): suppressor of cytokine signaling 1 [K04694]
- Socs2 (110562882): suppressor of cytokine signaling 2 isoform X1 [K04695]
- Socs3 (110550317): suppressor of cytokine signaling 3 [K04696]
- Socs4 (110550951): suppressor of cytokine signaling 4 [K04697]
- Socs5 (110561838): suppressor of cytokine signaling 5 [K04698]
- Socs7 (110554277): suppressor of cytokine signaling 7 isoform X1 [K04699]
- Socs6 (110562654): suppressor of cytokine signaling 6 [K04699]
- Cish (110564569): cytokine-inducible SH2-containing protein isoform X1 [K04701]
- Rela (110549347): transcription factor p65 isoform X1 [K04735]
- Prlr (110566621): prolactin receptor isoform X1 [K05081]
- Tnfrsf11a (110539357): tumor necrosis factor receptor superfamily member 11A isoform X1 [K05147]
- 110542666: prolactin [K05439]
- 110542667: prolactin [K05439]
- 110543443: prolactin [K05439]
- 110563396: prolactin [K05439]
- 110563397: prolactin [K05439]
- 110563905: prolactin [K05439]
- 110564591: prolactin [K05439]
- 110564593: prolactin [K05439]
- 110564594: prolactin [K05439]
- Tnfsf11 (110562414): tumor necrosis factor ligand superfamily member 11 [K05473]
- Src (110566227): proto-oncogene tyrosine-protein kinase Src isoform X2 [K05704; EC 2.7.10.2]
- Shc1 (110551574): SHC-transforming protein 1 isoform X1 [K06279]
- Slc2a2 (110545687): solute carrier family 2, facilitated glucose transporter member 2 [K07593]
- Kras (110558913): GTPase KRas isoform X1 [K07827]
- 110544642: GTPase NRas [K07828]
- Nras (110544765): GTPase NRas [K07828]
- Lhb (110560650): lutropin subunit beta [K08521]
- Cga (110551855): glycoprotein hormones alpha chain [K08522]
- Esr1 (110566125): estrogen receptor [K08550]
- Esr2 (110547771): estrogen receptor beta isoform X2 [K08551]
- Foxo3 (110555699): forkhead box protein O3 [K09408]
- Irf1 (110548762): interferon regulatory factor 1 isoform X1 [K09444]
- Ccnd2 (110548628): G1/S-specific cyclin-D2 [K10151]
- Stat1 (110552020): signal transducer and activator of transcription 1-alpha/beta isoform X1 [K11220]
- 110550874: signal transducer and activator of transcription 5A [K11223]
- 110550889: signal transducer and activator of transcription 5B [K11224]
- Gck (110546096): hexokinase-4 isoform X1 [K12407; EC 2.7.1.2]
- Elf5 (110562095): E74-like factor 5 [K17101]
- 110555164: whey acidic protein [K17106]
- Csn2 (110539640): beta-casein [K17107]
- Shc2 (110551355): SHC-transforming protein 2 isoform X4 [K17447]
- Shc3 (110559069): SHC-transforming protein 3 [K17448]
- Shc4 (110550937): SHC-transforming protein 4 [K17449]
